Protein modification > phosphorylation > TKL protein kinase superfamily > protein kinase (LRR-II)
Solanum lycopersicum, MapMan bin assignment (MapMan store resource 539)

Identifier: 18.4.1.2
Parent bin: Protein modification > phosphorylation > TKL protein kinase superfamily

Genes assigned to this bin (11):
Solyc07g006110 LOC101258453 Solyc04g072570 Solyc11g008960 LOC101246914 SERK3B LOC101244667 SERK3A LOC101250403 LOC101262789 LOC101245114
